FAD biosynthesis in Cryobacterium serini

Class: Cofactor biosynthesis. Proteins placed by automatic annotation (unreviewed entries).

Sub-pathway: FAD from FMN
Step 1 of 1: FAD synthase (EC 2.7.7.2); riboflavin kinase (EC 2.7.1.26). Genes: E3T51_08865 (A0A4R9BPT6)
  FMN + ATP + H(+) = FAD + diphosphate [RHEA:17237]
  riboflavin + ATP = FMN + ADP + H(+) [RHEA:14357]
